Acarbose and validamycin biosynthesis - Homoserinimonas hongtaonis
KEGG pathway salc00525
Organism: Homoserinimonas hongtaonis (Prokaryotes > Bacteria > Actinomycetota > Homoserinimonas)
Projected from a reference pathway through KEGG orthologs, so not all of it need apply to this organism.
Class: Metabolism > Biosynthesis of other secondary metabolites

Reactions
  D-Glucose 1-phosphate => dTDP-glucose. dTTP + D-Glucose 1-phosphate <=> Diphosphate + dTDP-glucose (R02328, EC 2.7.7.24). Catalysed by glucose-1-phosphate thymidylyltransferase: rfbA (C2138_02880).
  dTDP-glucose => dTDP-4-oxo-6-deoxy-D-glucose. dTDP-glucose <=> dTDP-4-oxo-6-deoxy-D-glucose + H2O (R06513, EC 4.2.1.46). Catalysed by dTDP-glucose 4,6-dehydratase: rfbB (C2138_02855).
